Vesicle trafficking > post-Golgi trafficking > target membrane fusion > membrane fusion complexes > Qa-type SNARE components > SYP8-group component
Beta vulgaris, MapMan bin assignment (PLAZA 5.0)

Identifier: 22.3.5.1.1.5
Parent bin: Vesicle trafficking > post-Golgi trafficking > target membrane fusion > membrane fusion complexes > Qa-type SNARE components

Genes assigned to this bin (1):
- EL10Ac2g04766
